3-phenylpropanoate degradation in Parafrankia irregularis

Class: Aromatic compound metabolism. Proteins placed by automatic annotation (unreviewed entries).

Member: 3-carboxyethylcatechol 2,3-dioxygenase (EC 1.13.11.16). Genes: mhpB (Ga0074812_104120, A0A0S4QIT1)
  (2E)-3-(2,3-dihydroxyphenyl)prop-2-enoate + O2 = (2Z,4E,7E)-2-hydroxy-6-oxonona-2,4,7-trienedioate + H(+) [RHEA:25054]
  3-(2,3-dihydroxyphenyl)propanoate + O2 = (2Z,4E)-2-hydroxy-6-oxonona-2,4-dienedioate + H(+) [RHEA:23840]
